# miR-193-5p (seed GGGUCUU)

Organism: Monodelphis domestica
Source: TargetScanHuman 8.0
Method: default predictions from seed matches in 3' UTRs; a lower score predicts stronger repression; sites lie in this species' sequence aligned to the human 3' UTR, and genes are matched by the human symbol

Members: mdo-miR-193a-5p UGGGUCUUUGUGGGCGAGAUGA

Cumulative weighted context++ score -0.4 or lower (10):
- MTRNR2L1
- MTRNR2L9
- MTRNR2L6
- MTRNR2L11
- MTRNR2L3
- MTRNR2L10
- MTRNR2L13
- RPE (ribulose-5-phosphate-3-epimerase)
- UBE2D2 (ubiquitin conjugating enzyme E2 D2)
- MTRNR2L8

Score from -0.4 to -0.2 (21):
USP4 BCL11B LOC100011605 SRSF6 NOVA1 MTRNR2L7 ZNF827 LDB3 FRMPD4 NRG1 CUL4A ITSN1 STK38 MLLT10 POLDIP2 MTFR1L C18orf25 HAL RAP2A OLA1 SLC4A10

Score weaker than -0.2, or not scored (37):
- ANGEL1 (angel homolog 1)
- BDP1 (BDP1 general transcription factor IIIB subunit)
- BMF (Bcl2 modifying factor)
- CDK14 (cyclin dependent kinase 14)
- CEP57 (centrosomal protein 57)
- CLK3 (CDC like kinase 3)
- DNTTIP2 (deoxynucleotidyltransferase terminal interacting protein 2)
- EGR3 (early growth response 3)
- ESRP2 (epithelial splicing regulatory protein 2)
- FGF14 (fibroblast growth factor 14)
- GABBR2 (gamma-aminobutyric acid type B receptor subunit 2)
- GATAD2B (GATA zinc finger domain containing 2B)
- GBX2 (gastrulation brain homeobox 2)
- GRIK3 (glutamate ionotropic receptor kainate type subunit 3)
- HOXA1 (homeobox A1)
- IL1RAPL1 (interleukin 1 receptor accessory protein like 1)
- LHX1 (LIM homeobox 1)
- MEIS1 (Meis homeobox 1)
- MEX3B (mex-3 RNA binding family member B)
- MMP16 (matrix metallopeptidase 16)
- MPST (mercaptopyruvate sulfurtransferase)
- PBX1 (PBX homeobox 1)
- PCDH10 (protocadherin 10)
- PROX1 (prospero homeobox 1)
- PTBP3 (polypyrimidine tract binding protein 3)
- RBBP6 (RB binding protein 6, ubiquitin ligase)
- RCOR1 (REST corepressor 1)
- RUNX1T1 (RUNX1 partner transcriptional co-repressor 1)
- SEMA6D (semaphorin 6D)
- SHH (sonic hedgehog signaling molecule)
- SLC22A3 (solute carrier family 22 member 3)
- SRSF10 (serine and arginine rich splicing factor 10)
- TRAF3 (TNF receptor associated factor 3)
- TSC22D2 (TSC22 domain family member 2)
- UBASH3A (ubiquitin associated and SH3 domain containing A)
- XPO4 (exportin 4)
- ZBTB18 (zinc finger and BTB domain containing 18)
